Exopolysaccharide biosynthesis - Allocoprobacillus halotolerans
KEGG pathway ahq00543
Organism: Allocoprobacillus halotolerans (Prokaryotes > Bacteria > other Bacillota > Allocoprobacillus)
Projected from a reference pathway through KEGG orthologs, so not all of it need apply to this organism.
Class: Metabolism > Glycan biosynthesis and metabolism

Extracellular polysaccharides or exopolysaccharides (EPS) are diverse macromolecules synthesized by microorganisms and secreted into the surrounding environment. Major parts of biofilms for bacterial communities are formed by exopolysaccharides, such as colonic acid, alginate, Psl polysaccharide, poly-N-acetyl-glucosamine and vibrio polysaccharide. Other examples of EPSs include amylovoran and stewartan in plant-pathogenic bacteria, as well as industrially used xanthan.

Genes
* NMU03_06860: undecaprenyl/decaprenyl-phosphate alpha-N-acetylglucosaminyl 1-phosphate transferase [K02851; EC 2.7.8.33, 2.7.8.35]
* cysE (NMU03_02995): serine O-acetyltransferase [K00640; EC 2.3.1.30]
